One subsystem of EMBL GEMs Thiothrix caldifontis DSM 21228, a genome-scale metabolic model of Thiothrix caldifontis DSM 21228: 4 reactions and 7 genes.
The model file names no subsystems; reactions are grouped by the subsystem or pathway that their identifiers have in BiGG, VMH, KEGG or MetaCyc, so a group may be only a fragment of its pathway.

- 2 Fe3+ [extracellular space] + Ubiquinol [cytosol] -> 2 Fe2+ [extracellular space] + 2 H+ [extracellular space] + Ubiquinone [cytosol]. Quinon:iron(III) oxidoreductase, no gene assigned.
- 3 H+ [cytosol] + NADH [cytosol] + Ubiquinone [cytosol] -> NAD+ [cytosol] + 2 H+ [extracellular space] + Ubiquinol [cytosol]. NADH dehydrogenase, encoded by WP_093065179.1 or WP_093070249.1 or WP_093070250.1 or WP_093070252.1 or WP_093070254.1 or WP_093070255.1.
- Ferrocytochrome c C42H53FeN8O6S2 + Ferricytochrome c <-> Ferricytochrome b + Ferrocytochrome C in the cytosol. Cytochrome b Cytochrome c electron transfer, encoded by WP_093067766.1.
- Menaquinol 8 [cytosol] + 2 Ferricytochrome b [cytosol] -> Menaquinone 8 [cytosol] + 2 H+ [periplasm] + 2 Ferrocytochrome c C42H53FeN8O6S2 [cytosol]. Cytochrome b Menaquinone oxidoreductase, no gene assigned.

Subsystem: Energy Metabolism